IMP biosynthesis via de novo pathway in Secundilactobacillus oryzae JCM 18671

Class: Purine metabolism. Proteins placed by automatic annotation (unreviewed entries).

Sub-pathway: 5-amino-1-(5-phospho-D-ribosyl)imidazole-4-carboxamide from 5-amino-1-(5-phospho-D-ribosyl)imidazole-4-carboxylate
Step 2 of 2: adenylosuccinate lyase (EC 4.3.2.2). Genes: purB (LOSG293_040350, A0A081BGX1)
  N(6)-(1,2-dicarboxyethyl)-AMP = fumarate + AMP [RHEA:16853]
  (2S)-2-[5-amino-1-(5-phospho-beta-D-ribosyl)imidazole-4-carboxamido]succinate = 5-amino-1-(5-phospho-beta-D-ribosyl)imidazole-4-carboxamide + fumarate [RHEA:23920]
